A KEGG organism pathway
Organism: Frondihabitans sucicola (Prokaryotes > Bacteria > Actinomycetota > Frondihabitans)
Projected from a reference pathway through KEGG orthologs, so not all of it need apply to this organism.

[Genes]
* secD (GCM10025867_29400): protein translocase subunit SecD [K03072]
* secF (GCM10025867_29390): protein-export membrane protein SecF [K03074]
* GCM10025867_39550: hypothetical protein [K03073]
* secG (GCM10025867_28520): preprotein translocase subunit SecG [K03075]
* secY (GCM10025867_13370): protein translocase subunit SecY [K03076]
* GCM10025867_09230: hypothetical protein [K03217]
* GCM10025867_21630: membrane protein [K03217]
* secA (GCM10025867_37060): protein translocase subunit SecA [K03070; EC 7.4.2.8]
* GCM10025867_34370: hypothetical protein [K03110]
* ffh (GCM10025867_34320): signal recognition particle protein [K03106; EC 3.6.5.4]
* GCM10025867_27800: hypothetical protein [K03116]
* GCM10025867_20740: translocase [K03117]
* tatC (GCM10025867_27790): Sec-independent protein translocase protein TatC [K03118]

The pathway described above: Bacterial secretion system - Frondihabitans sucicola
KEGG pathway fsb03070
Class: Environmental Information Processing > Membrane transport
